Organism: Christiangramia gaetbulicola. Proteins placed by automatic annotation (unreviewed entries).

Sub-pathway: 7,8-dihydroneopterin triphosphate from GTP
Step 1 of 1: GTP cyclohydrolase I (EC 3.5.4.16). Genes: folE (C8P64_2488, A0A2T6AE27), folE (C8P64_1758, A0A2T6AHF9)
  GTP + H2O = 7,8-dihydroneopterin 3'-triphosphate + formate + H(+) [RHEA:17473]

Pathway: 7,8-dihydroneopterin triphosphate biosynthesis (cofactor biosynthesis) in Christiangramia gaetbulicola.
